Geraniol degradation in Chimaeribacter coloradensis
Subsystem of 2060068.4 (emmamglass/ProbioticsAndWomensHealth), a genome-scale metabolic model of Chimaeribacter coloradensis. It holds 5 reactions and 7 genes.
The model file names no subsystems; reactions are grouped by the subsystem or pathway that their identifiers have in BiGG, VMH, KEGG or MetaCyc, so a group may be only a fragment of its pathway.
The model names genes by KEGG entries, such as sagu:CDO87_23420. These are probably homologs, not this organism's own genes.

- 3-Hydroxy-3-(4-methylpent-3-en-1-yl)glutaryl-CoA ⇌ 7-Methyl-3-oxo-6-octenoyl-CoA + Acetate in the cytosol. 3-Hydroxy-3-(4-Methylpent-3-En-1-Yl)Glutaryl-Coa Acetate-Lyase (7-Methyl-3-Oxooct-6-Enoyl-Coa-Forming) (EC 4.1.3.26, 4.1.3.4), encoded by sagu:CDO87_23420 or acc:BDGL_001217.
- CoA + 7-Methyl-3-oxo-6-octenoyl-CoA ⇌ 5-Methylhex-4-enoyl-CoA + Acetyl-CoA in the cytosol. 7-methyl-3-oxo-6-octenoyl-CoA:acetyl-CoA C-acyltransferase (EC 2.3.1.-, 2.3.1.16), encoded by sfw:WN53_09775 or sry:M621_15510 or ssur:ATE40_014055.
- 5-Methyl-3-oxo-4-hexenoyl-CoA + CoA ⇌ Acetyl-CoA + Dimethylacryloyl-CoA in the cytosol. 3-methylcrotonyl-CoA:acetyl-CoA C-acyltransferase (EC 2.3.1.-, 2.3.1.16), encoded by sfw:WN53_09775 or sry:M621_15510 or ssur:ATE40_014055.
- (2E)-5-Methylhexa-2,4-dienoyl-CoA + H2O ⇌ 3-Hydroxy-5-methylhex-4-enoyl-CoA in the cytosol. 3-hydroxy-5-methylhex-4-enoyl-CoA hydro-lyase (EC 4.2.1.-, 4.2.1.17), encoded by smaf:D781_3165 or smac:SMDB11_4358.
- 3-Hydroxy-5-methylhex-4-enoyl-CoA + NAD ⇌ 5-Methyl-3-oxo-4-hexenoyl-CoA + NADH + H+ in the cytosol. 3-hydroxy-5-methylhex-4-enoyl-CoA:NAD+ oxidoreductase (EC 1.1.1.35), encoded by smaf:D781_3165 or smac:SMDB11_4358.